Cell wall organisation > cell wall proteins > hydroxyproline-rich glycoprotein activities > arabinogalactan-protein activities > Xylogen-type arabinogalactan protein (XYP/XYLP)
Erigeron canadensis, MapMan bin assignment (PLAZA 5.0)

Identifier: 21.4.1.1.4
Parent bin: Cell wall organisation > cell wall proteins > hydroxyproline-rich glycoprotein activities > arabinogalactan-protein activities

Genes assigned to this bin (13):
ECA233G1648, ECA236G1545, ECA236G4375, ECA236G4717, ECA236G5040, ECA238G0462, ECA238G3624, ECA240G1441, ECA247G2167, ECA247G3313, ECA248G2703, ECA248G2909, ECA248G3850
